Nutrient uptake
Chondrus crispus, MapMan bin assignment (Mercator4 X4, Ensembl Plants 39)

Identifier: 25
Child terms with annotated genes: Nutrient uptake > nitrogen assimilation (13); Nutrient uptake > sulfur assimilation (6); Nutrient uptake > iron uptake (3); Nutrient uptake > copper uptake (2)

Nutrient uptake > nitrogen assimilation (13):
- CHC_T00005454001 (hypothetical protein)
- CHC_T00005451001 (hypothetical protein)
- CHC_T00009477001 (aspartate aminotransferase)
- CHC_T00009493001 (Nitrate transporter)
- CHC_T00010135001 (Glutamine synthethase)
- CHC_T00003048001 (hypothetical protein)
- CHC_T00005085001 (hypothetical protein)
- CHC_T00003369001 (hypothetical protein)
- CHC_T00008899001 (Nitrate reductase, NIA2)
- CHC_T00010235001 (Glutamate dehydrogenase)
- CHC_T00010017001 (Aspartate aminotransferase)
- gltB (ferredoxin-dependent glutamate synthase)
- CHC_T00010197001 (Aspartate transaminase)

Nutrient uptake > sulfur assimilation (6):
- CHC_T00008927001 (Sulfate adenylyltransferase, ATPS)
- CHC_T00008525001 (Sulfite reductase [ferredoxin] SIR)
- CHC_T00009458001 (Adenylyl-sulfate kinase, APSK)
- CHC_T00008316001 (Sulfate adenylyltransferase, SAT)
- CHC_T00008628001 (Sulfite oxidase, Mitochondrial SUOX)
- CHC_T00009224001 (5'-adenylylsulfate reductase (glutathione), APR, Rhodoplastic)

Nutrient uptake > iron uptake (3):
CHC_T00004039001, CHC_T00004376001, CHC_T00008639001

Nutrient uptake > copper uptake (2):
CHC_T00002105001, CHC_T00002961001
